A KEGG organism pathway
Organism: Antiquaquibacter oligotrophicus (Prokaryotes > Bacteria > Actinomycetota > Antiquaquibacter)
The steps and any description are KEGG's general ones. This genome's genes are matched to them by orthology.

## Reaction sequence 1
Step 1: Pyruvate + Thiamin diphosphate => 2-(alpha-Hydroxyethyl)thiamine diphosphate. Pyruvate + Thiamin diphosphate <=> 2-(alpha-Hydroxyethyl)thiamine diphosphate + CO2 (R00014, EC 1.2.4.1). Catalysed by pyruvate dehydrogenase E1 component: aceE (LH407_13775).
Step 2: 2-(alpha-Hydroxyethyl)thiamine diphosphate + Enzyme N6-(lipoyl)lysine <=> [Dihydrolipoyllysine-residue acetyltransferase] S-acetyldihydrolipoyllysine + Thiamin diphosphate (R03270, EC 1.2.4.1). Catalysed by pyruvate dehydrogenase E1 component: aceE.
Step 3: [Dihydrolipoyllysine-residue acetyltransferase] S-acetyldihydrolipoyllysine => Acetyl-CoA + Enzyme N6-(dihydrolipoyl)lysine. Acetyl-CoA + Enzyme N6-(dihydrolipoyl)lysine <=> CoA + [Dihydrolipoyllysine-residue acetyltransferase] S-acetyldihydrolipoyllysine (R02569, EC 2.3.1.12). Catalysed by pyruvate dehydrogenase E2 component (dihydrolipoyllysine-residue acetyltransferase): sucB (LH407_13980).
* Alternative to steps 1-3: Pyruvate => Acetyl-CoA. Pyruvate + CoA + NAD+ <=> Acetyl-CoA + CO2 + NADH + H+ (R00209, EC 1.2.1.104). Catalysed by pyruvate dehydrogenase E1 component: aceE; dihydrolipoyl dehydrogenase: lpdA (LH407_13985); pyruvate dehydrogenase E2 component (dihydrolipoyllysine-residue acetyltransferase): sucB.
Step 4: Enzyme N6-(dihydrolipoyl)lysine <=> Enzyme N6-(lipoyl)lysine. Enzyme N6-(dihydrolipoyl)lysine + NAD+ <=> Enzyme N6-(lipoyl)lysine + NADH + H+ (R07618, EC 1.8.1.4). Catalysed by dihydrolipoyl dehydrogenase: lpdA.

## Reaction sequence 2
Step 1: Glycine + Lipoylprotein <=> [Protein]-S8-aminomethyldihydrolipoyllysine + CO2 (R03425, EC 1.4.4.2). Catalysed by glycine cleavage system P protein (glycine dehydrogenase): gcvP (LH407_03215).
Step 2: [Protein]-S8-aminomethyldihydrolipoyllysine + Tetrahydrofolate <=> Dihydrolipoylprotein + 5,10-Methylenetetrahydrofolate + Ammonia (R04125, EC 2.1.2.10). Catalysed by glycine cleavage system T protein (aminomethyltransferase): gcvT (LH407_03225).
Step 3: Dihydrolipoylprotein <=> Lipoylprotein. Dihydrolipoylprotein + NAD+ <=> Lipoylprotein + NADH + H+ (R03815, EC 1.8.1.4). Catalysed by dihydrolipoyl dehydrogenase: lpdA.
Step 4: From the substrate of step 2: Glycine + Tetrahydrofolate => Ammonia + 5,10-Methylenetetrahydrofolate. Glycine + Tetrahydrofolate + NAD+ <=> 5,10-Methylenetetrahydrofolate + Ammonia + CO2 + NADH + H+ (R01221, EC 1.4.1.27). Catalysed by glycine cleavage system P protein (glycine dehydrogenase): gcvP; dihydrolipoyl dehydrogenase: lpdA; glycine cleavage system T protein (aminomethyltransferase): gcvT; glycine cleavage system H protein: gcvH (LH407_03220).

## Further reactions
* Links Enzyme N6-(dihydrolipoyl)lysine + 2-Methylpropanoyl-CoA and [Dihydrolipoyllysine-residue (2-methylpropanoyl)transferase] S-(2-methylpropanoyl)dihydrolipoyllysine. 2-Methylpropanoyl-CoA + Enzyme N6-(dihydrolipoyl)lysine <=> CoA + [Dihydrolipoyllysine-residue (2-methylpropanoyl)transferase] S-(2-methylpropanoyl)dihydrolipoyllysine (R02662, EC 2.3.1.168). Catalysed by 2-oxoisovalerate dehydrogenase E2 component (dihydrolipoyl transacylase): LH407_07135.
* Links Enzyme N6-(dihydrolipoyl)lysine + (S)-2-Methylbutanoyl-CoA and [Dihydrolipoyllysine-residue (2-methylpropanoyl)transferase] S-(2-methylbutanoyl)dihydrolipoyllysine. (S)-2-Methylbutanoyl-CoA + Enzyme N6-(dihydrolipoyl)lysine <=> CoA + [Dihydrolipoyllysine-residue (2-methylpropanoyl)transferase] S-(2-methylbutanoyl)dihydrolipoyllysine (R03174, EC 2.3.1.168). Catalysed by 2-oxoisovalerate dehydrogenase E2 component (dihydrolipoyl transacylase): LH407_07135.
* Links Enzyme N6-(dihydrolipoyl)lysine + 3-Methylbutanoyl-CoA and [Dihydrolipoyllysine-residue (2-methylpropanoyl)transferase] S-(3-methylbutanoyl)dihydrolipoyllysine. 3-Methylbutanoyl-CoA + Enzyme N6-(dihydrolipoyl)lysine <=> CoA + [Dihydrolipoyllysine-residue (2-methylpropanoyl)transferase] S-(3-methylbutanoyl)dihydrolipoyllysine (R04097, EC 2.3.1.168). Catalysed by 2-oxoisovalerate dehydrogenase E2 component (dihydrolipoyl transacylase): LH407_07135.
* 2-Oxoglutarate + Thiamin diphosphate => 3-Carboxy-1-hydroxypropyl-ThPP. 2-Oxoglutarate + Thiamin diphosphate <=> 3-Carboxy-1-hydroxypropyl-ThPP + CO2 (R00621, EC 1.2.4.2). Catalysed by multifunctional 2-oxoglutarate metabolism enzyme: LH407_02625.
* 3-Carboxy-1-hydroxypropyl-ThPP + Enzyme N6-(lipoyl)lysine <=> [Dihydrolipoyllysine-residue succinyltransferase] S-succinyldihydrolipoyllysine + Thiamin diphosphate (R03316, EC 1.2.4.2). Catalysed by multifunctional 2-oxoglutarate metabolism enzyme: LH407_02625.
* Links Thiamin diphosphate + 3-Methyl-2-oxobutanoic acid and 2-Methyl-1-hydroxypropyl-ThPP. 3-Methyl-2-oxobutanoic acid + Thiamin diphosphate <=> 2-Methyl-1-hydroxypropyl-ThPP + CO2 (R07599, EC 1.2.4.4). Catalysed by 2-oxoisovalerate dehydrogenase E1 component subunit alpha: LH407_07145; 2-oxoisovalerate dehydrogenase E1 component subunit beta: LH407_07140.
* Links 2-Methyl-1-hydroxypropyl-ThPP + Enzyme N6-(lipoyl)lysine and Thiamin diphosphate + [Dihydrolipoyllysine-residue (2-methylpropanoyl)transferase] S-(2-methylpropanoyl)dihydrolipoyllysine. 2-Methyl-1-hydroxypropyl-ThPP + Enzyme N6-(lipoyl)lysine <=> [Dihydrolipoyllysine-residue (2-methylpropanoyl)transferase] S-(2-methylpropanoyl)dihydrolipoyllysine + Thiamin diphosphate (R07600, EC 1.2.4.4). Catalysed by 2-oxoisovalerate dehydrogenase E1 component subunit alpha: LH407_07145; 2-oxoisovalerate dehydrogenase E1 component subunit beta: LH407_07140.
* Links Thiamin diphosphate + 4-Methyl-2-oxopentanoate and 3-Methyl-1-hydroxybutyl-ThPP. 4-Methyl-2-oxopentanoate + Thiamin diphosphate <=> 3-Methyl-1-hydroxybutyl-ThPP + CO2 (R07601, EC 1.2.4.4). Catalysed by 2-oxoisovalerate dehydrogenase E1 component subunit alpha: LH407_07145; 2-oxoisovalerate dehydrogenase E1 component subunit beta: LH407_07140.
* Links 3-Methyl-1-hydroxybutyl-ThPP + Enzyme N6-(lipoyl)lysine and Thiamin diphosphate + [Dihydrolipoyllysine-residue (2-methylpropanoyl)transferase] S-(3-methylbutanoyl)dihydrolipoyllysine. 3-Methyl-1-hydroxybutyl-ThPP + Enzyme N6-(lipoyl)lysine <=> [Dihydrolipoyllysine-residue (2-methylpropanoyl)transferase] S-(3-methylbutanoyl)dihydrolipoyllysine + Thiamin diphosphate (R07602, EC 1.2.4.4). Catalysed by 2-oxoisovalerate dehydrogenase E1 component subunit alpha: LH407_07145; 2-oxoisovalerate dehydrogenase E1 component subunit beta: LH407_07140.
* Links Thiamin diphosphate + (S)-3-Methyl-2-oxopentanoic acid and 2-Methyl-1-hydroxybutyl-ThPP. (S)-3-Methyl-2-oxopentanoic acid + Thiamin diphosphate <=> 2-Methyl-1-hydroxybutyl-ThPP + CO2 (R07603, EC 1.2.4.4). Catalysed by 2-oxoisovalerate dehydrogenase E1 component subunit alpha: LH407_07145; 2-oxoisovalerate dehydrogenase E1 component subunit beta: LH407_07140.
* Links 2-Methyl-1-hydroxybutyl-ThPP + Enzyme N6-(lipoyl)lysine and Thiamin diphosphate + [Dihydrolipoyllysine-residue (2-methylpropanoyl)transferase] S-(2-methylbutanoyl)dihydrolipoyllysine. 2-Methyl-1-hydroxybutyl-ThPP + Enzyme N6-(lipoyl)lysine <=> [Dihydrolipoyllysine-residue (2-methylpropanoyl)transferase] S-(2-methylbutanoyl)dihydrolipoyllysine + Thiamin diphosphate (R07604, EC 1.2.4.4). Catalysed by 2-oxoisovalerate dehydrogenase E1 component subunit alpha: LH407_07145; 2-oxoisovalerate dehydrogenase E1 component subunit beta: LH407_07140.
* [Dihydrolipoyllysine-residue succinyltransferase] S-succinyldihydrolipoyllysine => Succinyl-CoA + Enzyme N6-(dihydrolipoyl)lysine. Succinyl-CoA + Enzyme N6-(dihydrolipoyl)lysine <=> CoA + [Dihydrolipoyllysine-residue succinyltransferase] S-succinyldihydrolipoyllysine (R02570, EC 2.3.1.61). Catalysed by multifunctional 2-oxoglutarate metabolism enzyme: LH407_02625.
* (R)-Lipoate => Lipoyl-AMP. ATP + (R)-Lipoate <=> Diphosphate + Lipoyl-AMP (R07770, EC 6.3.1.20). Catalysed by lipoate---protein ligase: LH407_08160.
* Octanoic acid => [Lipoyl-carrier protein E2]-N6-octanoyl-L-lysine. ATP + Octanoic acid + Lipoyl-carrier protein E2 <=> [Lipoyl-carrier protein E2]-N6-octanoyl-L-lysine + AMP + Diphosphate (R12429, EC 6.3.1.20). Catalysed by lipoate---protein ligase: LH407_08160.
* (R)-Lipoate => Lipoylprotein. ATP + (R)-Lipoate + Glycine cleavage system H <=> Lipoylprotein + AMP + Diphosphate (R12433, EC 6.3.1.20). Catalysed by lipoate---protein ligase: LH407_08160.
* Dihydrolipoate => Dihydrolipoyl-AMP. ATP + Dihydrolipoate <=> Dihydrolipoyl-AMP + Diphosphate (R12434). Catalysed by lipoate---protein ligase: LH407_08160.
* (R)-Lipoate => Enzyme N6-(lipoyl)lysine. ATP + (R)-Lipoate + Lipoyl-carrier protein E2 <=> Enzyme N6-(lipoyl)lysine + AMP + Diphosphate (R12449, EC 6.3.1.20). Catalysed by lipoate---protein ligase: LH407_08160.

Name of this pathway: Lipoic acid metabolism - Antiquaquibacter oligotrophicus
KEGG pathway aog00785
Class: Metabolism > Metabolism of cofactors and vitamins

## Modules complete in this genome
* Glycine cleavage system (M00621)
* Pyruvate oxidation, pyruvate => acetyl-CoA (M00307)
